One subsystem of Gut microbiome atlas model msp_0640, a genome-scale metabolic model of unclassified Oscillibacter (metagenomic species pangenome msp_0640): 4 reactions.
The model file names no subsystems; reactions are grouped by the subsystem or pathway that their identifiers have in BiGG, VMH, KEGG or MetaCyc, so a group may be only a fragment of its pathway.

1. Tetrahydrofolate:L-glutamate gamma-ligase (ADP-forming), EC 6.3.2.17
   ATP + L-Glutamate + Tetrahydrofolate => ADP + Phosphate + H+ + THF-L-glutamate  (cytosol)

2. 7,8-dihydropteroate:L-glutamate ligase (ADP-forming), EC 6.3.2.12, 6.3.2.17
   ATP + L-Glutamate + Dihydropteroate => ADP + Phosphate + H+ + Dihydrofolate  (cytosol)

3. 2-Amino-4-hydroxy-6-(erythro-1,2,3-trihydroxypropyl), EC 3.1.3.1
   3 H2O + 7,8-Dihydroneopterin 3'-triphosphate => 3 Phosphate + 3 H+ + Dihydroneopterin  (cytosol)

4. 2-Amino-4-hydroxy-6-(D-erythro-1,2,3-trihydroxypropyl)-7,8-, EC 4.1.2.25
   Dihydroneopterin <=> Glycolaldehyde + 6-hydroxymethyl dihydropterin  (cytosol)

Subsystem: Folate biosynthesis